EMBL GEMs Niastella yeongjuensis DSM 17621, a genome-scale metabolic model of Niastella yeongjuensis DSM 17621: subsystems with one or two reactions
The model file names no subsystems; reactions are grouped by the subsystem or pathway that their identifiers have in BiGG, VMH, KEGG or MetaCyc, so a group may be only a fragment of its pathway.

PHAs Metabolism
- (R)-3-Hydroxytetradecanoyl-[acyl-carrier protein] + CoA <=> Acyl carrier protein + (R)-3-hydroxytetradecanoyl-coa in the cytosol. 3 Hydroxyacyl ACPCoA Transacylase, no gene assigned.
- 3-Oxotetradecanoyl-CoA + H+ + NADPH <=> NADP+ + (R)-3-hydroxytetradecanoyl-coa in the cytosol. 3R  3 Hydroxyacyl CoANADP oxidoreductase (EC 1.1.1.36), encoded by WP_081203804.1.

Benzoate degradation
- CoA + 3-Oxoadipyl-CoA => Acetyl-CoA + Succinyl-CoA in the cytosol. 3-oxoadipyl-CoA thiolase (EC 2.3.1.174), encoded by WP_081199752.1.

Carbohydrate Metabolism
- (S)-2-Acetolactate + H+ => CO2 + R Acetoin in the cytosol. Acetolactate decarboxylase (EC 4.1.1.5), encoded by WP_081197070.1.

Vitamins & Cofactor Biosynthesis
- Acyl carrier protein + H2O => Apoprotein + H+ + Pantetheine 4'-phosphate in the cytosol. [acyl-carrier-protein] phosphodiesterase (EC 3.1.4.14), encoded by WP_081202811.1.

Pyruvate Met
- Acetyl phosphate + H2O => Acetate + H+ + Phosphate in the cytosol. Acylphosphatase (2) (EC 3.6.1.7), encoded by WP_081203637.1.

Nucleotides
- DAMP + DATP <=> 2 DADP in the cytosol. Adenylate kinase (d form), encoded by WP_081200354.1.
- ATP + H+ + Sulfate => Adenosine 5'-phosphosulfate + Diphosphate in the cytosol. Sulfate adenylyltransferase (EC 2.7.7.4), encoded by WP_081199637.1 and WP_081199639.1.

IMP Biosynthesis
- 5-amino-1-(5-phospho-D-ribosyl)imidazole + CO2 <=> 5-amino-1-(5-phospho-D-ribosyl)imidazole-4-carboxylate + H+ in the cytosol. Phosphoribosylaminoimidazole carboxylase (EC 4.1.1.21), encoded by WP_081202774.1 or (WP_081202774.1 and WP_081202778.1).

Glycerolipid metabolism
- D-Glyceraldehyde + H+ + NADPH => Glycerol + NADP+ in the cytosol. Alcohol dehydrogenase  glycerol  NADP (EC 1.1.1.72), encoded by WP_081202899.1 or WP_081203007.1 or WP_081204323.1.
- D-Glyceraldehyde + H2O + NAD+ => (R)-Glycerate + 2 H+ + NADH in the cytosol. D-Glyceraldehyde dehydrogenase (EC 1.2.1.3), encoded by WP_090519289.1.

Redox Metabolism
- Hydrogen peroxide + Methanol => Formaldehyde + 2 H2O in the cytosol. Peroxidase (multiple substrates) (EC 1.11.1.7), encoded by WP_081202399.1.
- Formaldehyde + H2O + NAD+ => Formate + 2 H+ + NADH in the cytosol. Aldehyde dehydrogenase  formaldehyde  NAD (EC 1.2.1.46), encoded by WP_081200535.1.

Phenylalanine, tyrosine and tryptophan biosynthesis
- Chorismate + Ammonium => Anthranilate + H+ + H2O + Pyruvate in the cytosol. Anthranilate synthase 2 (EC 4.1.3.27), encoded by WP_081198272.1 and WP_081198273.1.

Alternate Carbon and Nitrogen source, Amines and Polyamines Metabolism
- Betaine aldehyde + H2O + NADP+ => Glycine betaine + 2 H+ + NADPH in the cytosol. Betaine-aldehyde dehydrogenase (EC 1.2.1.8), no gene assigned.
- H2O + Choline sulfate => Choline + H+ + Sulfate in the cytosol. CHOLINE-SULFATASE-RXN (EC 3.1.6.6), encoded by WP_081204879.1.

Transport, ABC system
- ATP [cytosol] + H2O [cytosol] + Choline sulfate [periplasm] => ADP [cytosol] + H+ [cytosol] + Phosphate [cytosol] + Choline sulfate [cytosol]. Choline sulfate ABC transporter, no gene assigned.

Purine metabolism
- ATP + Deoxyadenosine => ADP + DAMP + H+ in the cytosol. Deoxyadenosine kinase (EC 2.7.1.76), encoded by WP_081201291.1.
- ATP + Deoxyguanosine => ADP + DGMP + H+ in the cytosol. Deoxyguanosine kinase (EC 2.7.1.113, 2.7.1.145, 2.7.1.74), encoded by WP_081197471.1.

Pyrimidine metabolism
- CTP + H+ + H2O => Ammonium + UTP in the cytosol. DCTP deaminase (EC 3.5.4.13), encoded by WP_081198205.1.
- ITP + Uridine => H+ + IDP + UMP in the cytosol. Uridine kinase (ITP:Uridine) (EC 2.7.1.48), no gene assigned.

UTP/CTP de novo Synthesis
- (S)-Dihydroorotate + Menaquinone 6 <=> Orotate + Menaquinol 6 in the cytosol. DHORD3 (EC 1.3.3.1), encoded by WP_081201169.1.

Polyprenyl Metabolism
- Farnesyl diphosphate + 7 Isopentenyl diphosphate => 7 Diphosphate + All trans Decaprenyl diphosphate in the cytosol. Decaprenyl synthase (EC 2.5.1.91), encoded by WP_081199012.1.
- Isopentenyl diphosphate + All trans Decaprenyl diphosphate => Diphosphate + Undecaprenyl diphosphate in the cytosol. Undecaprenyl-diphosphate synthase, encoded by WP_081199012.1.

Pyrimidine catabolism
- 5,6-dihydrouracil + NADP+ <=> H+ + NADPH + Uracil in the cytosol. Dihydrouracil dehydrogenase (NADP) (EC 1.3.1.2), encoded by WP_081198179.1.

Methane metabolism
- Formate + NAD+ => CO2 + NADH in the cytosol. Formate dehydrogenase (EC 1.2.1.2), encoded by WP_081197731.1 and WP_081197732.1.

Energy Metabolism
- 2 Fe3+ [extracellular space] + Ubiquinol [cytosol] => 2 Fe2+ [extracellular space] + 2 H+ [extracellular space] + Ubiquinone [cytosol]. Quinon:iron(III) oxidoreductase, no gene assigned.
- 3 H+ [cytosol] + NADH [cytosol] + Ubiquinone [cytosol] => NAD+ [cytosol] + 2 H+ [extracellular space] + Ubiquinol [cytosol]. NADH dehydrogenase, encoded by WP_081199788.1.

Iron uptake and metabolism
- 2 Flavodoxin semi oxidized + NADPH => 2 Flavodoxin reduced + H+ + NADP+ in the cytosol. Flavodoxin reductase (NADPH), no gene assigned.

Photosynthesis
- H+ + NADP+ + 2 Reduced ferredoxin <=> NADPH + 2 Oxidized ferredoxin in the cytosol. Ferredoxin---NADP+ reductase (EC 1.18.1.2), no gene assigned.

Respiratory chain
- NADP+ + Reduced ferredoxin <=> H+ + NADPH + Oxidized ferredoxin in the cytosol. FRDO (EC 1.18.1.2), encoded by WP_081198941.1 and WP_081199061.1.
- D-Lactate + Menaquinone 6 => Pyruvate + Menaquinol 6 in the cytosol. LDH D1, encoded by WP_081204872.1.

Glycolysis
- FAD [cytosol] + D-Gluconate [periplasm] <=> FADH2 [cytosol] + 2-Dehydro-D-gluconate [periplasm]. GADktpp (EC 1.1.99.3), encoded by WP_081199607.1 and WP_081202727.1.

Glycine, serine and threonine metabolism
- Glycine + H+ + Lipoylprotein => CO2 + S Aminomethyldihydrolipoylprotein in the cytosol. Glycine-cleavage complex (EC 1.4.4.2), no gene assigned.

One carbon pool by folate
- 5,6,7,8-Tetrahydrofolate + S Aminomethyldihydrolipoylprotein => 5,10-Methylenetetrahydrofolate + Ammonium + Dihydrolipolprotein in the cytosol. Glycine cleavage complex (EC 2.1.2.10), encoded by WP_081198857.1 or (WP_081198857.1 and WP_081201037.1).

Glucan Metabolism
- 3 H2O + Beta-1,3/1,4-glucan (Barley, n=4, Glc beta1->3,4 Glc) => 4 D-Glucose in the cytosol. Glucan hydrolysis by beta-1,4- and beta-1,3 glucosidase, encoded by WP_081197333.1 or WP_081201902.1.
- 5 H2O + Beta-1,3/1,4-glucan (Barley, n=6, Glc beta1->3,4 Glc) => 6 D-Glucose in the cytosol. Glucan hydrolysis by beta-1,4- and beta-1,3 glucosidase, encoded by WP_081197333.1 or WP_081201902.1.

Glyoxylate Metabolism
- Glyoxylate + H+ + NADH => Glycolate + NAD+ in the cytosol. Glycolate dehydrogenase (NAD) (EC 1.1.1.79), encoded by WP_081198630.1.

Glyoxylate and dicarboxylate metabolism
- Glycine + H2O + O2 => Glyoxylate + Hydrogen peroxide + Ammonium in the cytosol. Glycine oxidase (EC 1.4.3.19, 1.4.3.3), encoded by WP_081197185.1.

Calvin cycle/Pentose phosphate pathway
- (R)-S-Lactoylglutathione <=> Reduced glutathione + Methylglyoxal in the cytosol. Glyoxalase I; Ni-dependent (EC 4.4.1.5), encoded by WP_081197342.1.

Tyrosine metabolism
- 2-Hydroxyhepta-2-4-dienedioate <=> 2-Oxohept-3-ene-1,7-dioate in the cytosol. 2-hydroxyhepta-2,4-diene-1,7-dioate isomerase, encoded by WP_081199883.1.

Citrate cycle (TCA cycle)
- Isocitrate + NAD+ <=> 2-Oxoglutarate + CO2 + NADH in the cytosol. Isocitrate dehydrogenase (NAD) (EC 1.1.1.41), encoded by WP_081199433.1.

Fatty acid elongation
- Acetyl-CoA + 20 H+ + 7 Malonyl-CoA + 14 NADPH => 7 CO2 + 8 CoA + 6 H2O + Hexadecanoate (n-C16:0) + 14 NADP+ in the cytosol. B-ketoacyl synthetase (palmitate, n-C16:0) (EC 2.3.1.85), encoded by WP_081200117.1 and WP_081201125.1.

Laminarine Metabolism
- H2O + Laminaribiose => 2 D-Glucose in the cytosol. Laminaribiase, encoded by WP_081201902.1.
- 14 H2O + Laminarin (n=30 repeat units, beta -1,3 glc) => 15 Laminaribiose in the extracellular space. Laminarinase (extracellular), encoded by WP_081197333.1.

Fructose and mannose metabolism
- GTP + H+ + D-Mannose 1-phosphate => GDP-D-mannose + Diphosphate in the cytosol. Mannose 1 phosphate guanylyltransferase (EC 2.7.7.13), encoded by WP_081199122.1 or WP_081202796.1.
- H+ [extracellular space] + L-Rhamnose [extracellular space] => H+ [cytosol] + L-Rhamnose [cytosol]. L-rhamnose transport via proton symport, encoded by WP_081204726.1.

Inositol phosphate metabolism
- D-Glucose 6-phosphate => 1D-myo-Inositol 1-phosphate in the cytosol. Myo Inositol 1 phosphate synthase (EC 5.5.1.4), encoded by WP_081204499.1.

1 2 Propanediol Catabolism
- CoA + NAD+ + Propanal <=> H+ + NADH + Propanoyl-CoA in the cytosol. Methylmalonate-semialdehyde dehydrogenase (propanol) (EC 1.2.1.87), encoded by WP_081198184.1.

Inositol Metabolism
- CoA + Malonate semialdehyde + NAD+ => Acetyl-CoA + CO2 + NADH in the cytosol. Methylmalonate-semialdehyde dehydrogenase (malonic semialdehyde) (EC 1.2.1.27), encoded by WP_081198184.1.

Membrane bioenergetics
- H+ + NADH + Menaquinone 7 => NAD+ + Menaquinol 7 in the cytosol. NADH dehydrogenase  Menaquinone 7  no proton, encoded by WP_081197302.1 or WP_081200612.1.
- 2 H+ [cytosol] + Nitrate [cytosol] + Menaquinol 7 [cytosol] => H2O [cytosol] + Nitrite [cytosol] + 2 H+ [extracellular space] + Menaquinone 7 [cytosol]. Nitrate reductase, no gene assigned.

Oxidoreduction of electron transfer metabolites
- 4.5 H+ [cytosol] + NADH [cytosol] + Ubiquinone-8 [cytosol] => NAD+ [cytosol] + Ubiquinol-8 [cytosol] + 3.5 H+ [extracellular space]. NADH dehydrogenase (ubiquinone-8 & 3.5 protons) (EC 1.6.5.3), encoded by WP_081200718.1 and WP_081200719.1 and WP_081200720.1 and WP_081200721.1 and WP_081200722.1 and WP_081200723.1 and WP_081200724.1 and WP_081200725.1 and WP_081200726.1 and WP_081200727.1 and WP_081200728.1 and WP_081200729.1 and WP_081200730.1.

Biomass and maintenance functions
- ATP + H2O => ADP + H+ + Phosphate in the cytosol. Nucleoside-triphosphatase (ATP) (EC 3.6.4.9), encoded by WP_081197744.1 or WP_081201099.1 or WP_081203932.1.
- ATP + H2O => ADP + H+ + Phosphate in the cytosol. ATP maintenance requirement (EC 3.6.1.15, 3.6.1.3, 3.6.1.5), spontaneous (no gene).

Nitrite metabolism
- Nitrate + Reduced thioredoxin => H2O + Nitrite + Oxidized thioredoxin in the cytosol. NTRARz, encoded by WP_081198796.1.

Glutathione metabolism
- ATP + 2 H2O + 5-Oxoproline => ADP + L-Glutamate + H+ + Phosphate in the cytosol. 5-Oxoproline amidohydrolase (ATP-hydrolysing) (ir) (EC 3.5.2.9), no gene assigned.

Photorespiration/Glyoxylate Degredation
- H+ + Oxalate => CO2 + Formate in the cytosol. Oxalate decarboxylase (EC 4.1.1.2), encoded by WP_081203979.1.

Gluconeogenesis
- H+ + Pyruvate + Lipoamide => CO2 + S-Acetyldihydrolipoamide in the cytosol. Pyruvate dehydrogenase (lipoamide) (EC 1.2.4.1), encoded by WP_081203471.1.
- CoA + S-Acetyldihydrolipoamide <=> Acetyl-CoA + Dihydrolipoamide in the cytosol. Pyruvate dehydrogenase (dihydrolipoamide) reversible (EC 2.3.1.12), no gene assigned.

Respiration
- ATP + Diphosphate => ADP + Inorganic triphosphate in the cytosol. Polyphosphate kinase, encoded by WP_081201076.1 or WP_081202946.1.
- ATP + Phosphate => ADP + Diphosphate in the cytosol. Polyphosphate kinase, encoded by WP_081201076.1 or WP_081202946.1.

Vitamin B6 metabolism
- O2 + Pyridoxine => Hydrogen peroxide + Pyridoxal in the cytosol. Pyridoxine oxidase (EC 1.4.3.5), encoded by WP_081200260.1.

Pyridoxine Metabolism
- 2 Hydrogen peroxide + Pyridoxamine => 2 H2O + Ammonium + 0.5 O2 + Pyridoxal in the cytosol. Pyridoxal oxidase (EC 1.4.3.5), encoded by WP_081200260.1.

Raffinose Metabolism
- H2O + Raffinose => D-Fructose + Melibiose in the cytosol. Raffinose hydrolyzing enzyme (EC 3.2.1.26), encoded by WP_081199382.1.

Alternate Carbon source
- H2O + Raffinose => D-Fructose + Melibiose in the periplasm. Raffinose hydrolase (EC 3.2.1.26), encoded by WP_081199382.1.

Pentose and glucuronate interconversions
- H+ [extracellular space] + Ribitol [extracellular space] => H+ [cytosol] + Ribitol [cytosol]. Ribitol transport in via proton symporter, no gene assigned.
- NAD+ + Ribitol <=> H+ + NADH + D-Ribulose in the cytosol. Ribitol dehydrogenase (EC 1.1.1.56), encoded by WP_081199319.1 or WP_081199347.1 or WP_081202410.1.

Phosphate and sulfur
- 4 H+ + 3 NADPH + Sulfite => 3 H2O + Hydrogen sulfide + 3 NADP+ in the cytosol. Sulfite reductase  NADPH2 (EC 1.8.1.2), encoded by WP_081199645.1 or WP_081199647.1.

Lipopolysaccharide biosynthesis
- DTDP-L-rhamnose + NADP+ <=> DTDP-4-dehydro-6-deoxy-L-mannose + H+ + NADPH in the cytosol. DTDP-4-dehydrorhamnose reductase (EC 1.1.1.133), encoded by WP_081198580.1.

Cofactor and Prosthetic Group Metabolism
- Hydrogen peroxide + Reduced thioredoxin => 2 H2O + Oxidized thioredoxin in the cytosol. Hydrogen peroxide reductase (thioredoxin) (EC 1.11.1.16), encoded by (WP_081198796.1 and WP_081200584.1) or (WP_081204236.1 and WP_090519311.1).

Nucleotide interconversion
- DUMP + Reduced FMN + 5,10-Methylenetetrahydrofolate => DTMP + FMN + 5,6,7,8-Tetrahydrofolate in the cytosol. TMDSf (EC 2.1.1.45), no gene assigned.

Tryptophan metabolism
- 2-Oxoglutarate + L-Tryptophan <=> L-Glutamate + Indolepyruvate in the cytosol. Tryptophan transaminase (EC 2.6.1.27), encoded by WP_081200563.1 or WP_081202064.1.